Organism: Aquilegia oxysepala
Source: MapMan bin assignment (PLAZA 5.0)

Genes assigned to this bin (1):
- Aqoxy7G00357

MapMan bin: RNA processing > RNA modification > adenosine deamination > tRNA adenosine deaminase (TAD1)
Identifier: 16.5.1.1
Parent bin: RNA processing > RNA modification > adenosine deamination
